EMBL GEMs Thermus amyloliquefaciens YIM 77409: Folate Metabolism
Organism: Thermus amyloliquefaciens YIM 77409
7 reactions and 4 genes.
The model file names no subsystems; reactions are grouped by the subsystem or pathway that their identifiers have in BiGG, VMH, KEGG or MetaCyc, so a group may be only a fragment of its pathway.

1. Glycolaldehyde dehydrogenase, EC 1.2.1.21
   Glycolaldehyde + H2O + NAD+ -> Glycolate + 2 H+ + NADH  (cytosol)

2. Methylenetetrahydrofolate dehydrogenase (NADP), EC 1.5.1.5
   5,10-Methylenetetrahydrofolate + NADP+ <-> 5,10-Methenyltetrahydrofolate + NADPH  (cytosol)
   Genes: WP_038056573.1

3. Methenyltetrahydrofolate cyclohydrolase, EC 3.5.4.9
   H2O + 5,10-Methenyltetrahydrofolate <-> 10-Formyltetrahydrofolate + H+  (cytosol)
   Genes: WP_038055466.1 or WP_038056573.1

4. Formyltetrahydrofolate deformylase, EC 3.5.1.10
   10-Formyltetrahydrofolate + H2O -> Formate + H+ + 5,6,7,8-Tetrahydrofolate  (cytosol)
   Genes: WP_038055835.1

5. Formate-tetrahydrofolate ligase, EC 6.3.4.3
   ATP + Formate + 5,6,7,8-Tetrahydrofolate -> 10-Formyltetrahydrofolate + ADP + Phosphate  (cytosol)
   Genes: WP_038055466.1 or WP_038056573.1

6. Methylenetetrahydrofolate dehydrogenase  NAD, EC 1.5.1.15
   5,10-Methylenetetrahydrofolate + NAD+ -> 5,10-Methenyltetrahydrofolate + NADH  (cytosol)
   Genes: WP_038056573.1

7. 5 10 methylenetetrahydrofolatereductase  NADPH, EC 1.5.1.20
   2 H+ + 5,10-Methylenetetrahydrofolate + NADPH -> 5-Methyltetrahydrofolate + NADP+  (cytosol)
   Genes: WP_038055314.1